A KEGG organism pathway
Organism: Pseudomonas canadensis (Prokaryotes > Bacteria > other Gammaproteobacteria > Pseudomonas)
The steps and any description are KEGG's general ones. This genome's genes are matched to them by orthology.

Reactions
  3-Fluorocatechol => 2-Fluoro-cis,cis-muconate. 3-Fluorocatechol + Oxygen <=> 2-Fluoro-cis,cis-muconate (R08114, EC 1.13.11.1). Catalysed by catechol 1,2-dioxygenase: catA (V6L78_08565).
  5-Fluoromuconolactone => 2-Maleylacetate. 5-Fluoromuconolactone + H2O <=> 2-Maleylacetate + Hydrofluoric acid (R08120, EC 3.1.1.45). Catalysed by carboxymethylenebutenolidase: yghX (V6L78_17530), V6L78_29450.
  4-Fluorocatechol => 3-Fluoro-cis,cis-muconate. 4-Fluorocatechol + Oxygen <=> 3-Fluoro-cis,cis-muconate (R08115, EC 1.13.11.1). Catalysed by catechol 1,2-dioxygenase: catA.
  3-Fluoro-cis,cis-muconate <=> 4-Fluoromuconolactone (R08116, EC 5.5.1.1). Catalysed by muconate cycloisomerase: V6L78_08555.
  4-Fluoromuconolactone => 2-Maleylacetate. 4-Fluoromuconolactone + H2O <=> 2-Maleylacetate + Hydrofluoric acid (R08121, EC 3.1.1.45). Catalysed by carboxymethylenebutenolidase: yghX, V6L78_29450.

This pathway is Fluorobenzoate degradation - Pseudomonas canadensis.
KEGG pathway pcaa00364
Class: Metabolism > Xenobiotics biodegradation and metabolism
